MapMan bin: Cellular respiration > glycolysis > cytosolic glycolysis > fructose-bisphosphate aldolase (FBA)
Species: Petunia axillaris
Database: MapMan bin assignment (PLAZA 5.0)
Identifier: 2.1.1.2
Parent bin: Cellular respiration > glycolysis > cytosolic glycolysis

Genes assigned to this bin (2):
- Peaxi162Scf00068g01810
- Peaxi162Scf00110g02021
